O-Antigen nucleotide sugar biosynthesis - Brachybacterium sp. SGAir0954
KEGG pathway brr00541
Organism: Brachybacterium sp. SGAir0954 (Prokaryotes > Bacteria > Actinomycetota > Brachybacterium)
Genes are placed on KEGG's reference pathway by orthology. The organism may not use every step.
Class: Metabolism > Glycan biosynthesis and metabolism

[dTDP-L-Rha biosynthesis, Glc-1P => dTDP-L-Rha (module M00793, complete in this genome)]
Step 1: D-Glucose 1-phosphate => dTDP-glucose. dTTP + D-Glucose 1-phosphate <=> Diphosphate + dTDP-glucose (R02328, EC 2.7.7.24). Catalysed by glucose-1-phosphate thymidylyltransferase: rfbA (C1N80_04760), C1N80_01270.
Step 2: dTDP-glucose => dTDP-4-oxo-6-deoxy-D-glucose. dTDP-glucose <=> dTDP-4-oxo-6-deoxy-D-glucose + H2O (R06513, EC 4.2.1.46). Catalysed by dTDP-glucose 4,6-dehydratase: rfbB (C1N80_04765).
Step 3: dTDP-4-oxo-6-deoxy-D-glucose <=> dTDP-4-dehydro-beta-L-rhamnose (R06514, EC 5.1.3.13). Catalysed by dTDP-4-dehydrorhamnose 3,5-epimerase/reductase: C1N80_04770.
Step 4: dTDP-4-dehydro-beta-L-rhamnose => dTDP-L-rhamnose. dTDP-L-rhamnose + NADP+ <=> dTDP-4-dehydro-beta-L-rhamnose + NADPH + H+ (R02777, EC 1.1.1.133). Catalysed by dTDP-4-dehydrorhamnose 3,5-epimerase/reductase: C1N80_04770.

[UDP-ManNAcA biosynthesis, UDP-GlcNAc => UDP-ManNAcA (module M01014, complete in this genome)]
Step 1: UDP-N-acetyl-alpha-D-glucosamine <=> UDP-N-acetyl-D-mannosamine (R00420, EC 5.1.3.14). Catalysed by UDP-N-acetylglucosamine 2-epimerase (non-hydrolysing): C1N80_08455, C1N80_04815.
Step 2: UDP-N-acetyl-D-mannosamine => UDP-N-acetyl-D-mannosaminouronate. UDP-N-acetyl-D-mannosamine + 2 NAD+ + H2O <=> UDP-N-acetyl-D-mannosaminouronate + 2 NADH + 2 H+ (R03317, EC 1.1.1.336). Catalysed by UDP-N-acetyl-D-mannosaminuronic acid dehydrogenase: C1N80_04865.

[Further reactions]
- UDP-glucose => UDP-glucuronate. UDP-glucose + H2O + 2 NAD+ <=> UDP-glucuronate + 2 NADH + 2 H+ (R00286, EC 1.1.1.22). Catalysed by UDPglucose 6-dehydrogenase: C1N80_05455.
- UDP-N-acetyl-2-amino-2-deoxy-D-glucuronate => UDP-2-acetamido-2-deoxy-alpha-D-ribo-hex-3-uluronate. UDP-N-acetyl-2-amino-2-deoxy-D-glucuronate + NAD+ <=> UDP-2-acetamido-2-deoxy-alpha-D-ribo-hex-3-uluronate + NADH + H+ (R10140, EC 1.1.1.335). Catalysed by UDP-N-acetyl-2-amino-2-deoxyglucuronate dehydrogenase: C1N80_02130.
- UDP-2-acetamido-3-amino-2,3-dideoxy-alpha-D-glucuronate => UDP-2,3-diacetamido-2,3-dideoxy-alpha-D-glucuronate. Acetyl-CoA + UDP-2-acetamido-3-amino-2,3-dideoxy-alpha-D-glucuronate <=> CoA + UDP-2,3-diacetamido-2,3-dideoxy-alpha-D-glucuronate (R10100, EC 2.3.1.201). Catalysed by UDP-2-acetamido-3-amino-2,3-dideoxy-glucuronate N-acetyltransferase: C1N80_08400.
- D-Mannose 1-phosphate <=> GDP-mannose. GTP + D-Mannose 1-phosphate <=> Diphosphate + GDP-mannose (R00885, EC 2.7.7.13). Catalysed by mannose-1-phosphate guanylyltransferase: C1N80_08260.
- D-Glucose 1-phosphate <=> UDP-glucose. UTP + D-Glucose 1-phosphate <=> Diphosphate + UDP-glucose (R00289, EC 2.7.7.9). Catalysed by UTP--glucose-1-phosphate uridylyltransferase: C1N80_10275.
- N-Acetyl-alpha-D-glucosamine 1-phosphate => UDP-N-acetyl-alpha-D-glucosamine. UTP + N-Acetyl-alpha-D-glucosamine 1-phosphate <=> Diphosphate + UDP-N-acetyl-alpha-D-glucosamine (R00416, EC 2.7.7.23). Catalysed by bifunctional UDP-N-acetylglucosamine pyrophosphorylase / glucosamine-1-phosphate N-acetyltransferase: glmU (C1N80_12230).

[Other genes on the map]
- galE (C1N80_14290): UDP-glucose 4-epimerase GalE [K01784; EC 5.1.3.2]
- glf (C1N80_08505): UDP-galactopyranose mutase [K01854; EC 5.4.99.9]
- manA (C1N80_03900): mannose-6-phosphate isomerase, class I [K01809; EC 5.3.1.8]
- C1N80_08560: phosphomannomutase/phosphoglucomutase [K01840; EC 5.4.2.8]
- C1N80_08325: phosphomannomutase [K01840; EC 5.4.2.8]

[Modules complete in this genome]
- dTDP-L-Rha biosynthesis, Glc-1P => dTDP-L-Rha (M00793)
- UDP-ManNAcA biosynthesis, UDP-GlcNAc => UDP-ManNAcA (M01014)
